One subsystem of EMBL GEMs Terriglobus roseus GAS232, a genome-scale metabolic model of Terriglobus roseus GAS232: 4 reactions and 6 genes.
The model file names no subsystems; reactions are grouped by the subsystem or pathway that their identifiers have in BiGG, VMH, KEGG or MetaCyc, so a group may be only a fragment of its pathway.

1. L-alanine dehydrogenase, EC 1.4.1.1
   L-Alanine + H2O + NAD+ → H+ + NADH + Ammonium + Pyruvate  (cytosol)
   Genes: WP_083343642.1

2. Pyridoxal-5-phosphate synthase
   Glyceraldehyde 3-phosphate + L-Glutamine + Alpha-D-Ribose 5-phosphate → L-Glutamate + H+ + 3 H2O + Phosphate + Pyridoxal 5'-phosphate  (cytosol)
   Genes: WP_083344472.1 and WP_083344684.1

3. Ornithine transacetylase, EC 2.3.1.35
   N2-Acetyl-L-ornithine + L-Glutamate ⇌ N-Acetyl-L-glutamate + Ornithine  (cytosol)
   Genes: WP_083344949.1 or WP_083345729.1

4. PUTA3, EC 1.2.1.88
   L-Glutamate 5-semialdehyde + H2O + NAD+ → L-Glutamate + 2 H+ + NADH  (cytosol)
   Genes: WP_083346543.1

Genes: WP_083343642.1, WP_083344949.1, WP_083345729.1, WP_083344472.1, WP_083344684.1, WP_083346543.1

Subsystem: Amino Acid Metabolism